Alternate Carbon Metabolism in Runella slithyformis DSM 19594
Subsystem of EMBL GEMs Runella slithyformis DSM 19594, a genome-scale metabolic model of Runella slithyformis DSM 19594. It holds 98 reactions and 93 genes.
The model file names no subsystems; reactions are grouped by the subsystem or pathway that their identifiers have in BiGG, VMH, KEGG or MetaCyc, so a group may be only a fragment of its pathway.

reaction | equation | compartment | EC | gene rule | PMID
5-dehydro-D-gluconate reductase | 5-Dehydro-D-gluconate + H+ + Nicotinamide adenine dinucleotide phosphate - reduced <=> D-Gluconate + Nicotinamide adenine dinucleotide phosphate | cytosol | 1.1.1.69 | WP_013928276.1 or WP_013930582.1 | -
Gluconokinase | ATP + D-Gluconate => 6-Phospho-D-gluconate + ADP + H+ | cytosol | 2.7.1.12 | WP_013926422.1 | -
Arabinose-5-phosphate isomerase | D-Ribulose 5-phosphate <=> D-Arabinose 5-phosphate | cytosol | 5.3.1.13 | - | -
N-acetylmuramate 6-phosphate hydrolase | N-acetylmuramate 6-phosphate + H2O => N-Acetyl-D-glucosamine 6-phosphate + D-Lactate | cytosol | 4.2.1.126 | WP_013929950.1 | -
N-acetylglucosamine-6-phosphate deacetylase | N-Acetyl-D-glucosamine 6-phosphate + H2O => Acetate + D-Glucosamine 6-phosphate | cytosol | 3.5.1.25 | WP_013927629.1 or WP_013930911.1 | -
Glucosamine-6-phosphate deaminase | D-Glucosamine 6-phosphate + H2O => D-Fructose 6-phosphate + Ammonium | cytosol | 3.5.99.6 | WP_041340393.1 | -
D-fructose 6-phosphate phosphatase | D-Fructose 6-phosphate + H2O => D-Fructose + Phosphate | cytosol | - | WP_013929347.1 | -
Hexokinase (D-fructose:ATP) | ATP + D-Fructose => ADP + D-Fructose 6-phosphate + H+ | cytosol | 2.7.1.4 | WP_013926939.1 or WP_013927008.1 or WP_013930132.1 | -
Mannose-6-phosphate isomerase | D-Mannose 6-phosphate <=> D-Fructose 6-phosphate | cytosol | 5.3.1.8 | WP_013930298.1 | -
Xylose isomerase | D-Glucose <=> D-Fructose | cytosol | 5.3.1.5 | WP_013928648.1 | -
N-acetylmannosamine 6-phosphate epimerase | N-Acetyl-D-mannosamine 6-phosphate <=> N-Acetyl-D-glucosamine 6-phosphate | cytosol | 5.1.3.9 | - | -
N-Acetylneuraminate lyase | N-Acetylneuraminate => N-Acetyl-D-mannosamine + Pyruvate | cytosol | 4.1.3.3 | WP_013928476.1 | -
N-acetyl-D-mannosamine kinase | N-Acetyl-D-mannosamine + ATP => N-Acetyl-D-mannosamine 6-phosphate + ADP + H+ | cytosol | 2.7.1.60 | - | -
Alcohol dehydrogenase (glycerol) | D-Glyceraldehyde + H+ + Nicotinamide adenine dinucleotide - reduced <=> Glycerol + Nicotinamide adenine dinucleotide | cytosol | 1.1.1.72 | WP_013929260.1 | -
Glycerol kinase | ATP + Glycerol => ADP + Glycerol 3-phosphate + H+ | cytosol | 2.7.1.30 | WP_013929402.1 | -
Glycerol-3-phosphate dehydrogenase (NADP) | Glycerol 3-phosphate + Nicotinamide adenine dinucleotide phosphate <=> Dihydroxyacetone phosphate + H+ + Nicotinamide adenine dinucleotide phosphate - reduced | cytosol | 1.1.1.94 | WP_013929477.1 | -
Alkaline phosphatase | Dihydroxyacetone phosphate + H2O => Dihydroxyacetone + Phosphate | cytosol | 3.1.3.2 | WP_013930463.1 | -
Rhamnulose-1-phosphate aldolase | L-Rhamnulose 1-phosphate <=> Dihydroxyacetone phosphate + L-Lactaldehyde | cytosol | 4.1.2.19 | - | -
Tagatose-bisphosphate aldolase | D-Tagatose 1,6-biphosphate <=> Dihydroxyacetone phosphate + Glyceraldehyde 3-phosphate | cytosol | 4.1.2.40 | - | -
Lactaldehyde dehydrogenase | H2O + L-Lactaldehyde + Nicotinamide adenine dinucleotide => 2 H+ + L-Lactate + Nicotinamide adenine dinucleotide - reduced | cytosol | 1.2.1.22 | WP_013928137.1 or WP_013928315.1 or WP_013928511.1 or WP_013929260.1 | -
Lacaldehyde reductase (S-propane-1,2-diol forming) | H+ + L-Lactaldehyde + Nicotinamide adenine dinucleotide - reduced <=> (S)-Propane-1,2-diol + Nicotinamide adenine dinucleotide | cytosol | 1.1.1.77 | WP_013928511.1 or WP_013929233.1 | -
Glycerol-3-phosphatase | Glycerol 3-phosphate + H2O => Glycerol + Phosphate | cytosol | 3.1.3.21 | WP_013929347.1 | -
Aldehyde dehydrogenase (phenylacetaldehyde, NAD) | H2O + Nicotinamide adenine dinucleotide + Phenylacetaldehyde <=> 2 H+ + Nicotinamide adenine dinucleotide - reduced + Phenylacetic acid | cytosol | 1.2.1.5 | WP_013928137.1 | -
Phenylacetate-CoA ligase | ATP + Coenzyme A + Phenylacetic acid => AMP + Phenylacetyl-CoA + Diphosphate | cytosol | 6.2.1.30 | WP_013927021.1 | -
Ring 1,2-phenylacetyl-CoA epoxidase (NADPH) | H+ + Nicotinamide adenine dinucleotide phosphate - reduced + O2 + Phenylacetyl-CoA => H2O + Nicotinamide adenine dinucleotide phosphate + Ring 1,2-epoxyphenylacetyl-CoA | cytosol | - | - | -
Ring 1,2-epoxyphenylacetyl-CoA isomerase (oxepin-CoA forming) | Ring 1,2-epoxyphenylacetyl-CoA <=> 2-oxepin-2(3H)-ylideneacetyl-CoA | cytosol | - | WP_013931146.1 | -
Oxepin-CoA hydrolase/ 3-oxo-5,6-dehydrosuberyl-CoA semialdehyde dehydrogenase (NADP+) | 2-oxepin-2(3H)-ylideneacetyl-CoA + 2 H2O + Nicotinamide adenine dinucleotide phosphate => 3-oxo-5,6-dehydrosuberyl-CoA + 2 H+ + Nicotinamide adenine dinucleotide phosphate - reduced | cytosol | - | - | -
3-oxo-5,6-dehydrosuberyl-CoA thiolase | 3-oxo-5,6-dehydrosuberyl-CoA + Coenzyme A => 2,3-dehydroadipyl-CoA + Acetyl-CoA | cytosol | 2.3.1.223 | WP_013926289.1 and WP_013931146.1 | -
2,3-dehydroadipyl-CoA hydratase | 2,3-dehydroadipyl-CoA + H2O <=> (3S)-3-Hydroxyadipyl-CoA | cytosol | 4.2.1.17 | WP_013926279.1 | -
3-hydroxyadipyl-CoA dehydrogenase (NAD+) | (3S)-3-Hydroxyadipyl-CoA + Nicotinamide adenine dinucleotide <=> H+ + Nicotinamide adenine dinucleotide - reduced + 3-Oxoadipyl-CoA | cytosol | 1.1.1.35 | WP_013930674.1 | -
Aldehyde dehydrogenase (propanal, NADP) | H2O + Nicotinamide adenine dinucleotide phosphate + Propanal => 2 H+ + Nicotinamide adenine dinucleotide phosphate - reduced + Propionate (n-C3:0) | cytosol | - | WP_013928315.1 | -
Acetate-CoA ligase (ADP-forming) | ATP + Coenzyme A + Propionate (n-C3:0) => ADP + Phosphate + Propanoyl-CoA | cytosol | 6.2.1.13 | WP_013928385.1 | -
Pyruvate synthase | 2-Oxobutanoate + Coenzyme A + Ferredoxin (oxidized form 4:2) <=> CO2 + H+ + Propanoyl-CoA + Ferredoxin (reduced form 4:2) | cytosol | - | - | -
Butyraldehyde:ferredoxin oxidoreductase | Butanal + H2O + Ferredoxin (oxidized form 4:2) <=> Butyrate (n-C4:0) + 3 H+ + Ferredoxin (reduced form 4:2) | cytosol | - | - | -
3-methyl-2-oxopentanoate dehydrogenase (ferredoxin) | (S)-3-Methyl-2-oxopentanoate + Coenzyme A + Ferredoxin (oxidized form 4:2) <=> CO2 + H+ + 2-Methylbutanoyl-CoA + Ferredoxin (reduced form 4:2) | cytosol | - | - | -
Aldehyde dehydrogenase (butanal, NAD) | Butanal + H2O + Nicotinamide adenine dinucleotide => Butyrate (n-C4:0) + 2 H+ + Nicotinamide adenine dinucleotide - reduced | cytosol | - | WP_013928511.1 | -
Allantoate amidohydrolase | Allantoate + 2 H+ + 2 H2O => CO2 + 2 Ammonium + (-)-Ureidoglycolate | cytosol | 3.5.3.9 | - | -
Altronate hydrolase | D-Altronate => 2-Dehydro-3-deoxy-D-gluconate + H2O | cytosol | 4.2.1.7 | WP_013921779.1 | -
2-dehydro-3-deoxygluconokinase | 2-Dehydro-3-deoxy-D-gluconate + ATP => 2-Dehydro-3-deoxy-D-gluconate 6-phosphate + ADP + H+ | cytosol | 2.7.1.45 | WP_013929644.1 | -
L-fucose isomerase | D Arabinose <=> D-Ribulose | cytosol | 5.3.1.3 | WP_013928320.1 | -
L-arabinose isomerase | L-Arabinose <=> L-Ribulose | cytosol | 5.3.1.4 | WP_013929053.1 | -
L-ribulokinase (L-ribulose) | ATP + L-Ribulose => ADP + H+ + L-Ribulose 5-phosphate | cytosol | 2.7.1.16 | WP_013929052.1 | -
L-ribulose-phosphate 4-epimerase | L-Ribulose 5-phosphate <=> D-Xylulose 5-phosphate | cytosol | 5.1.3.4 | WP_041343305.1 | -
Arginine deiminase | L-Arginine + H2O => L-Citrulline + Ammonium | cytosol | 3.5.3.6 | WP_013928843.1 | -
3,5-cyclic-nucleotide phosphodiesterase | H2O + Cyclic diguanosine monophosphate => H+ + 5-Phosphoguanylyl(3->5)guanosine | cytosol | - | WP_013926592.1 or WP_013927106.1 or WP_013928797.1 or WP_013930088.1 | -
2,4-dihydroxyhept-2-ene-1,7-dioic acid aldolase | 2,4-Dihydroxyhept-2-enedioate => Pyruvate + Succinic semialdehyde | cytosol | 4.1.2.52 | WP_013926944.1 | -
Deoxyribokinase | ATP + Deoxyribose => 2-Deoxy-D-ribose 5-phosphate + ADP + H+ | cytosol | 2.7.1.15 | WP_013926650.1 | -
Deoxyribose-phosphate aldolase | 2-Deoxy-D-ribose 5-phosphate => Acetaldehyde + Glyceraldehyde 3-phosphate | cytosol | 4.1.2.4 | WP_013926150.1 or WP_013927890.1 | -
Aldehyde dehydrogenase (acetaldehyde, NAD) | Acetaldehyde + H2O + Nicotinamide adenine dinucleotide => Acetate + 2 H+ + Nicotinamide adenine dinucleotide - reduced | cytosol | 1.2.1.5 | WP_013921780.1 or WP_013925819.1 or WP_013928315.1 or WP_013928511.1 or WP_041342061.1 | -
Aldehyde dehydrogenase (acetaldehyde, NADP) | Acetaldehyde + H2O + Nicotinamide adenine dinucleotide phosphate => Acetate + 2 H+ + Nicotinamide adenine dinucleotide phosphate - reduced | cytosol | 1.2.1.5 | WP_013928315.1 | -
D(-)-tartrate dehydratase | D-tartrate => H2O + Oxaloacetate | cytosol | 4.2.1.81 | WP_013930831.1 | -
Formyl-CoA Transferase | Formyl-CoA + Oxalate <=> Formate + Oxalyl-CoA | cytosol | 2.8.3.16 | WP_013928862.1 | -
Galactarate dehydratase | D-Galactarate => 5-Dehydro-4-deoxy-D-glucarate + H2O | cytosol | 4.2.1.42 | WP_013926946.1 | -
5-dehydro-4-deoxyglucarate aldolase | 5-Dehydro-4-deoxy-D-glucarate => 2-Hydroxy-3-oxopropanoate + Pyruvate | cytosol | 4.1.2.20 | WP_013926944.1 | -
Hydroxypyruvate isomerase | Hydroxypyruvate <=> 2-Hydroxy-3-oxopropanoate | cytosol | 5.3.1.22 | WP_013926758.1 or WP_013928598.1 | -
Tartronate semialdehyde reductase | 2-Hydroxy-3-oxopropanoate + H+ + Nicotinamide adenine dinucleotide - reduced <=> (R)-Glycerate + Nicotinamide adenine dinucleotide | cytosol | 1.1.1.60 | WP_013926947.1 | -
L-galactonate oxidoreductase | L-Galactonate + Nicotinamide adenine dinucleotide => H+ + Nicotinamide adenine dinucleotide - reduced + D-Tagaturonate | cytosol | 1.1.1. | WP_013930368.1 | -
Glucuronate isomerase (D-galacturonate) | D-Galacturonate <=> D-Tagaturonate | cytosol | 5.3.1.12 | WP_013928006.1 | -
Tagaturonate reductase | D-Altronate + Nicotinamide adenine dinucleotide <=> H+ + Nicotinamide adenine dinucleotide - reduced + D-Tagaturonate | cytosol | 1.1.1.58 | WP_013928005.1 | -
Glucarate dehydratase | D-Glucarate => 5-Dehydro-4-deoxy-D-glucarate + H2O | cytosol | 4.2.1.40 | WP_013921648.1 or WP_013926950.1 | -
Galactitol-1-phosphate dehydrogenase | Galactitol 1-phosphate + Nicotinamide adenine dinucleotide <=> H+ + Nicotinamide adenine dinucleotide - reduced + D-Tagatose 6-phosphate | cytosol | 1.1.1.251, 1.1.1. | - | -
Phosphofructokinase | ATP + D-Tagatose 6-phosphate => ADP + H+ + D-Tagatose 1,6-biphosphate | cytosol | 2.7.1.56 | WP_013926429.1 or WP_041341916.1 | -
Glycine transaminase | L-Glutamate + Glyoxylate => 2-Oxoglutarate + Glycine | cytosol | 2.6.1.44 | WP_013927841.1 | -
Glucuronate isomerase (D-glucuronate) | D-Glucuronate <=> D-Fructuronate | cytosol | 5.3.1.12 | WP_013928006.1 | -
Mannonate oxidoreductase | D-Mannonate + Nicotinamide adenine dinucleotide <=> D-Fructuronate + H+ + Nicotinamide adenine dinucleotide - reduced | cytosol | 1.1.1.57 | - | -
Hydroxypyruvate reductase (NADH) | H+ + Hydroxypyruvate + Nicotinamide adenine dinucleotide - reduced => (R)-Glycerate + Nicotinamide adenine dinucleotide | cytosol | 1.1.1.81 | WP_013925789.1 or WP_013930671.1 | -
Ketoinositol reductase | Myo-Inositol + Nicotinamide adenine dinucleotide phosphate <=> H+ + Nicotinamide adenine dinucleotide phosphate - reduced + 2-Inosose | cytosol | - | WP_013928768.1 or WP_013929612.1 | -
B-galactosidase | H2O + Lactose => D-Galactose + D-Glucose | cytosol | 3.2.1.23 | WP_013925805.1 or WP_013927831.1 or WP_013928474.1 | -
Galactokinase | ATP + D-Galactose <=> ADP + Alpha-D-Galactose 1-phosphate + H+ | cytosol | 2.7.1.6 | WP_013930169.1 or WP_013930227.1 or WP_041339941.1 | -
Lyxose isomerase | L-Lyxose => L-Xylulose | cytosol | 5.3.1.- | - | -
L-xylulokinase | ATP + L-Xylulose => ADP + H+ + L-Xylulose 5-phosphate | cytosol | 2.7.1.53 | WP_013929052.1 | -
L-xylulose 5-phosphate 3-epimerase | L-Xylulose 5-phosphate => L-Ribulose 5-phosphate | cytosol | 5.1.3.22 | WP_013929714.1 or WP_041343305.1 | -
Maltodextrin glucosidase (maltoheptaose) | H2O + Maltoheptaose => D-Glucose + Maltohexaose | cytosol | 3.2.1.20 | WP_013927625.1 | -
Maltodextrin glucosidase (maltohexaose) | H2O + Maltohexaose => D-Glucose + Maltopentaose | cytosol | 3.2.1.20 | WP_013927625.1 | -
Maltodextrin glucosidase (maltopentaose) | H2O + Maltopentaose => D-Glucose + Maltotetraose | cytosol | 3.2.1.74 | WP_013927625.1 | -
Maltodextrin glucosidase (maltotetraose) | H2O + Maltotetraose => D-Glucose + Maltotriose | cytosol | - | WP_013927625.1 | -
Maltodextrin glucosidase (maltotriose) | H2O + Maltotriose => D-Glucose + Maltose | cytosol | 3.2.1.20 | WP_013927625.1 | -
Maltose trehalose isomerase | Trehalose <=> Maltose | cytosol | 5.4.99.16 | WP_013929829.1 | -
Methylmalonyl-CoA mutase | Succinyl-CoA => (S)-Methylmalonyl-CoA | cytosol | - | WP_013931201.1 | -
Methylmalonyl-CoA decarboxylase | H+ + (S)-Methylmalonyl-CoA => CO2 + Propanoyl-CoA | cytosol | 4.1.1.9 | - | -
Methylmalonyl-CoA epimerase | (R)-Methylmalonyl-CoA <=> (S)-Methylmalonyl-CoA | cytosol | 5.1.99.1 | WP_013931000.1 | -
Methylmalonyl-CoA mutase | Succinyl-CoA => (R)-Methylmalonyl-CoA | cytosol | 5.4.99.2 | WP_013929479.1 or WP_013931201.1 | -
D-mannonate hydrolyase | D-Mannonate => 2-Dehydro-3-deoxy-D-gluconate + H2O | cytosol | 4.2.1.8 | WP_013926948.1 or WP_013928542.1 | -
Phosphoglycolate phosphatase | 2-Phosphoglycolate + H2O => Glycolate + Phosphate | cytosol | 3.1.3.18 | WP_013926649.1 | -
Phosphoglucomutase | D-Glucose 1-phosphate <=> D-Glucose 6-phosphate | cytosol | 5.4.2.5 | WP_013930157.1 or WP_013930741.1 | -
Phosphomannomutase | D-Mannose 1-phosphate <=> D-Mannose 6-phosphate | cytosol | 5.4.2.8 | WP_013926309.1 or WP_013926851.1 | -
Mannose 6-phosphate phosphatase | H2O + D-Mannose 6-phosphate => D-Mannose + Phosphate | cytosol | - | WP_013929347.1 or WP_013929417.1 | -
Hexokinase (D-mannose:ATP) | ATP + D-Mannose => ADP + H+ + D-Mannose 6-phosphate | cytosol | 2.7.1.7 | WP_013930132.1 | -
L-rhamnose isomerase | L-Rhamnose <=> L-Rhamnulose | cytosol | 5.3.1.14 | WP_013926922.1 | -
Rhamnulokinase | ATP + L-Rhamnulose => ADP + H+ + L-Rhamnulose 1-phosphate | cytosol | 2.7.1.5 | - | -
Sucrose hydrolyzing enzyme | H2O + Sucrose => D-Fructose + D-Glucose | cytosol | 3.2.1.48 | WP_013927625.1 | -
Trehalose-6-phosphate hydrolase | H2O + Alpha,alpha'-Trehalose 6-phosphate => D-Glucose 6-phosphate + D-Glucose | cytosol | 3.2.1.93 | WP_013927625.1 | -
Alpha,alpha-trehalase (periplasm) | H2O + Trehalose => 2 D-Glucose | periplasm | 3.2.1.28 | WP_013931138.1 | -
UDPglucose 4-epimerase | UDPglucose <=> UDPgalactose | cytosol | 5.1.3.2 | WP_013927270.1 or WP_013928090.1 or WP_013928900.1 or WP_013929741.1 or WP_013930684.1 | -
Xylose isomerase | D-Xylose <=> D-Xylulose | cytosol | 5.3.1.5 | WP_013928648.1 | -
Xylulokinase | ATP + D-Xylulose => ADP + H+ + D-Xylulose 5-phosphate | cytosol | 2.7.1.17 | WP_013926839.1 or WP_013929052.1 | -
Ribose 5-phosphate phosphatase | H2O + Alpha-D-Ribose 5-phosphate => Phosphate + D-Ribose | cytosol | - | WP_013929347.1 | -
Ribokinase | ATP + D-Ribose => ADP + H+ + Alpha-D-Ribose 5-phosphate | cytosol | 2.7.1.15 | WP_013926650.1 or WP_013930361.1 | -

Genes: WP_013928276.1, WP_013930582.1, WP_013928385.1, WP_013929950.1, WP_013928476.1, WP_013927629.1, WP_013930911.1, WP_013929260.1, WP_013928137.1, WP_013921780.1, WP_013925819.1, WP_013928315.1, WP_013928511.1, WP_041342061.1, WP_013930463.1, WP_013921779.1, WP_013928320.1, WP_013929053.1, WP_013928843.1, WP_013926592.1, WP_013927106.1, WP_013928797.1, WP_013930088.1, WP_013929644.1, WP_013926279.1, WP_013926944.1, WP_013926650.1, WP_013926150.1, WP_013927890.1, WP_013930831.1, WP_013929347.1, WP_013928862.1, WP_013929477.1, WP_041340393.1, WP_013926946.1, WP_013930368.1, WP_013930169.1, WP_013930227.1, WP_041339941.1, WP_013921648.1, WP_013926950.1, WP_013929402.1, WP_013927841.1, WP_013926422.1, WP_013928006.1, WP_013930674.1, WP_013930132.1, WP_013926939.1, WP_013927008.1, WP_013926758.1, WP_013928598.1, WP_013925789.1, WP_013930671.1, WP_013928768.1, WP_013929612.1, WP_013925805.1, WP_013927831.1, WP_013928474.1, WP_013929233.1, WP_013930298.1, WP_013927625.1, WP_013931000.1, WP_013931201.1, WP_013929479.1, WP_013929417.1, WP_013926948.1, WP_013928542.1, WP_013929829.1, WP_013926289.1, WP_013931146.1, WP_013927021.1, WP_013926429.1, WP_041341916.1, WP_013926649.1, WP_013930157.1, WP_013930741.1, WP_013926309.1, WP_013926851.1, WP_013930361.1, WP_013929052.1, WP_041343305.1, WP_013926922.1, WP_013928005.1, WP_013931138.1, WP_013926947.1, WP_013927270.1, WP_013928090.1, WP_013928900.1, WP_013929741.1, WP_013930684.1, WP_013929714.1, WP_013928648.1, WP_013926839.1